DUMP biosynthesis in Chlorella sorokiniana

Class: Pyrimidine metabolism. Proteins placed by automatic annotation (unreviewed entries).

Sub-pathway: dUMP from dCTP (dUTP route)
Step 2 of 2: dUTP diphosphatase (EC 3.6.1.23). Genes: C2E21_0502 (A0A2P6U5D8)
  dUTP + H2O = dUMP + diphosphate + H(+) [RHEA:10248]
